# Glyoxylate and dicarboxylate metabolism - Sphingorhabdus lutea
KEGG pathway sphl00630
Organism: Sphingorhabdus lutea (Prokaryotes > Bacteria > Alphaproteobacteria > Sphingorhabdus)
Projected from a reference pathway through KEGG orthologs, so not all of it need apply to this organism.
Class: Metabolism > Carbohydrate metabolism

Glyoxylate cycle (module M00012, complete in this genome)
1. Acetyl-CoA + Oxaloacetate <=> Citrate. Citrate + CoA <=> Acetyl-CoA + H2O + Oxaloacetate (R00351, EC 2.3.3.1). Catalysed by citrate synthase: LPB140_07220.
2. Citrate <=> cis-Aconitate. Citrate <=> cis-Aconitate + H2O (R01325, EC 4.2.1.3). Catalysed by aconitate hydratase A / 2-methylisocitrate dehydratase: LPB140_04520.
3. cis-Aconitate <=> Isocitrate. Isocitrate <=> cis-Aconitate + H2O (R01900, EC 4.2.1.3). Catalysed by aconitate hydratase A / 2-methylisocitrate dehydratase: LPB140_04520.
4. Isocitrate => Glyoxylate. Isocitrate <=> Succinate + Glyoxylate (R00479, EC 4.1.3.1). Catalysed by isocitrate/methylisocitrate lyase: LPB140_06410.
5. Acetyl-CoA + Glyoxylate <=> (S)-Malate. (S)-Malate + CoA <=> Acetyl-CoA + H2O + Glyoxylate (R00472, EC 2.3.3.9). Catalysed by malate synthase: LPB140_04835.
6. (S)-Malate <=> Oxaloacetate. (S)-Malate + NAD+ <=> Oxaloacetate + NADH + H+ (R00342, EC 1.1.1.37). Catalysed by malate dehydrogenase: LPB140_02925.

Propanoyl-CoA metabolism, propanoyl-CoA => succinyl-CoA (module M00741, complete in this genome)
1. Propanoyl-CoA => (S)-Methylmalonyl-CoA. ATP + Propanoyl-CoA + HCO3- <=> ADP + Orthophosphate + (S)-Methylmalonyl-CoA (R01859, EC 6.4.1.3). Catalysed by propionyl-CoA carboxylase alpha subunit: LPB140_07475; propionyl-CoA carboxylase beta subunit: LPB140_07445.
2. (S)-Methylmalonyl-CoA => (R)-Methylmalonyl-CoA. (R)-Methylmalonyl-CoA <=> (S)-Methylmalonyl-CoA (R02765, EC 5.1.99.1). Catalysed by methylmalonyl-CoA/ethylmalonyl-CoA epimerase: LPB140_07450.
3. (R)-Methylmalonyl-CoA <=> Succinyl-CoA (R00833, EC 5.4.99.2). Catalysed by methylmalonyl-CoA mutase: LPB140_07460.

Further reactions
* Acetyl-CoA => Acetoacetyl-CoA. 2 Acetyl-CoA <=> CoA + Acetoacetyl-CoA (R00238, EC 2.3.1.9). Catalysed by acetyl-CoA C-acetyltransferase: LPB140_04495, LPB140_05670, LPB140_11165.
* Acetoacetyl-CoA => (R)-3-Hydroxybutanoyl-CoA. (R)-3-Hydroxybutanoyl-CoA + NADP+ <=> Acetoacetyl-CoA + NADPH + H+ (R01977, EC 1.1.1.36). Catalysed by acetoacetyl-CoA reductase: LPB140_04075.
* (2S)-Ethylmalonyl-CoA <=> (2R)-Ethylmalonyl-CoA (R09979, EC 5.1.99.1). Catalysed by methylmalonyl-CoA/ethylmalonyl-CoA epimerase: LPB140_07450.
* 2-Phosphoglycolate => Glycolate. 2-Phosphoglycolate + H2O <=> Glycolate + Orthophosphate (R01334, EC 3.1.3.18). Catalysed by phosphoglycolate phosphatase: LPB140_04925, LPB140_11710.
* Glycine => L-Serine. 5,10-Methylenetetrahydrofolate + Glycine + H2O <=> Tetrahydrofolate + L-Serine (R00945, EC 2.1.2.1). Catalysed by glycine hydroxymethyltransferase: glyA (LPB140_08765).
* Hydroxypyruvate => D-Glycerate. D-Glycerate + NAD+ <=> Hydroxypyruvate + NADH + H+ (R01388, EC 1.1.1.26). Catalysed by glyoxylate reductase: LPB140_05660.
* Glycine => Ammonia. Glycine + Tetrahydrofolate + NAD+ <=> 5,10-Methylenetetrahydrofolate + Ammonia + CO2 + NADH + H+ (R01221, EC 1.4.1.27). Catalysed by glycine cleavage system P protein (glycine dehydrogenase) subunit 1: LPB140_09355; glycine cleavage system P protein (glycine dehydrogenase) subunit 2: LPB140_09350; dihydrolipoyl dehydrogenase: LPB140_02955, LPB140_07610; glycine cleavage system T protein (aminomethyltransferase): LPB140_09365; glycine cleavage system H protein: LPB140_09360.
* Glycolate <=> Glyoxylate. Glycolate + NAD+ <=> Glyoxylate + NADH + H+ (R00717, EC 1.1.1.26). Catalysed by glyoxylate reductase: LPB140_05660.
* L-Glutamate => L-Glutamine. ATP + L-Glutamate + Ammonia <=> ADP + Orthophosphate + L-Glutamine (R00253, EC 6.3.1.2). Catalysed by glutamine synthetase: LPB140_10900.
* Acetate => Acetyl-CoA. ATP + Acetate + CoA <=> AMP + Diphosphate + Acetyl-CoA (R00235, EC 6.2.1.1). Catalysed by acetyl-CoA synthetase: LPB140_03450.
* 4-Hydroxy-2-oxoglutarate <=> Pyruvate + Glyoxylate (R00470, EC 4.1.3.42). Catalysed by 2-dehydro-3-deoxyphosphogluconate aldolase / (4S)-4-hydroxy-2-oxoglutarate aldolase: LPB140_00430.
* N-Formylderivatives => Formate. 10-Formyltetrahydrofolate + H2O <=> Formate + Tetrahydrofolate (R00944, EC 3.5.1.10). Catalysed by formyltetrahydrofolate deformylase: LPB140_05415.

Modules complete in this genome
* Glyoxylate cycle (M00012)
* Propanoyl-CoA metabolism, propanoyl-CoA => succinyl-CoA (M00741)
* Glycine cleavage system (M00621)
